Organism: Asparagus officinalis
Source: MapMan bin assignment (PLAZA 5.0)

Genes assigned to this bin (2):
- evm.TU.AsparagusV1_08.2200.V1.1
- evm.TU.AsparagusV1_08.728.V1.1

MapMan bin: Cellular respiration > oxidative phosphorylation > cytochrome c oxidase complex > accessory assembly components > metallochaperone component HCC/SCO1
Identifier: 2.4.5.2.9
Parent bin: Cellular respiration > oxidative phosphorylation > cytochrome c oxidase complex > accessory assembly components
